MapMan bin: Solute transport > carrier-mediated transport > APC superfamily
Species: Oryza sativa ssp. japonica
Database: MapMan bin assignment (PLAZA 5.0)
Identifier: 24.2.3
Parent bin: Solute transport > carrier-mediated transport
Child terms with annotated genes: Solute transport > carrier-mediated transport > APC superfamily > SulP family (15); Solute transport > carrier-mediated transport > APC superfamily > metal cation transporter (NRAMP) (7); Solute transport > carrier-mediated transport > APC superfamily > potassium cation transporter (HAK/KUP/KT) (25); Solute transport > carrier-mediated transport > APC superfamily > NCS-1 family (1); Solute transport > carrier-mediated transport > APC superfamily > NCS-2 family (13); Solute transport > carrier-mediated transport > APC superfamily > AAAP family (56); Solute transport > carrier-mediated transport > APC superfamily > APC family (24); Solute transport > carrier-mediated transport > APC superfamily > borate transporter (BOR) (4); Solute transport > carrier-mediated transport > APC superfamily > proton:urea symporter (DUR) (1); Solute transport > carrier-mediated transport > APC superfamily > aromatic amino acid transporter (HAAAP) (1); Solute transport > carrier-mediated transport > APC superfamily > cation:chloride co-transporter (CCC) (2)

Solute transport > carrier-mediated transport > APC superfamily > SulP family (15):
LOC4331932, LOC4337235, LOC4340095, LOC4331703, LOC4345528, LOC9266924, LOC4331935, LOC4348651, LOC4344419, LOC4325919, LOC4346475, OsSultr2, Os07g0286950, LOC4324697, LOC4331937

Solute transport > carrier-mediated transport > APC superfamily > metal cation transporter (NRAMP) (7):
LOC4342859 LOC4332012 LOC4324486 LOC9267339 LOC4342862 LOC4352640 LOC4328200

Solute transport > carrier-mediated transport > APC superfamily > potassium cation transporter (HAK/KUP/KT) (25):
LOC4325737 LOC4326793 LOC4326820 LOC4326945 LOC4329486 LOC4329489 LOC4330614 LOC4333296 LOC4333298 LOC4335729 LOC4336950 LOC4336979 LOC4340724 LOC4341573 LOC4341805 LOC4343344 LOC4344288 LOC4345789 LOC4345999 LOC4346918 LOC4347211 LOC4347862 LOC9269115 LOC9271735 OsHAK7

Solute transport > carrier-mediated transport > APC superfamily > NCS-1 family (1):
- LOC4330252 (purine-uracil permease NCS1)

Solute transport > carrier-mediated transport > APC superfamily > NCS-2 family (13):
LOC4324758, LOC4325616, LOC4330689, LOC4333795, LOC4334620, LOC4338446, LOC4343268, LOC4345399, LOC4345589, LOC4346706, LOC4346932, LOC4350385, LOC4352654

Solute transport > carrier-mediated transport > APC superfamily > AAAP family (56):
LOC107276021 LOC107276054 LOC4324749 LOC4324757 LOC4324989 LOC4324999 LOC4325092 LOC4325094 LOC4325958 LOC4325959 LOC4326627 LOC4327515 LOC4327977 LOC4327987 LOC4328577 LOC4330274 LOC4330564 LOC4330594 LOC4330966 LOC4332229 LOC4333560 LOC4334572 LOC4336049 LOC4336065 LOC4336122
LOC4336662 LOC4336684 LOC4337277 LOC4338844 LOC4338948 LOC4339758 LOC4340559 LOC4340560 LOC4340561 LOC4340751 LOC4341285 LOC4341591 LOC4341650 LOC4342166 LOC4342343 LOC4342775 LOC4344567 LOC4348107 LOC4348621 LOC4349885 LOC4349989 LOC4351675 LOC4351676 LOC4351717 LOC4351718
LOC4351877 LOC4352231 LOC4352600 Os04g0201800 OsAAP11G OsATL14

Solute transport > carrier-mediated transport > APC superfamily > APC family (24):
LOC107275890, LOC4324220, LOC4325538, LOC4325822, LOC4325823, LOC4325824, LOC4326066, LOC4330195, LOC4330433, LOC4332954, LOC4333307, LOC4333602, LOC4335899, LOC4336552, LOC4341225, LOC4348708, LOC4349818, LOC4352634, LOC4352779, LOC4352828, LOC9268868, OsLAT2, OsLAT3, OsLAT4

Solute transport > carrier-mediated transport > APC superfamily > borate transporter (BOR) (4):
- BOR2
- LOC107275818 (boron transporter 4)
- LOC4337963 (putative boron transporter 5)
- LOC4352546 (boron transporter 1)

Solute transport > carrier-mediated transport > APC superfamily > proton:urea symporter (DUR) (1):
- LOC4349520 (urea-proton symporter DUR3-like)

Solute transport > carrier-mediated transport > APC superfamily > aromatic amino acid transporter (HAAAP) (1):
LOC4342752

Solute transport > carrier-mediated transport > APC superfamily > cation:chloride co-transporter (CCC) (2):
LOC4345272, LOC4323905
